A KEGG organism pathway
Organism: Nocardioides rotundus (Prokaryotes > Bacteria > Actinomycetota > Nocardioides)
Projected from a reference pathway through KEGG orthologs, so not all of it need apply to this organism.
Only part of this genome's gene assignments is listed here.

[Reaction sequence 1]
Step 1: Pantothenate => D-4'-Phosphopantothenate. ATP + Pantothenate <=> ADP + D-4'-Phosphopantothenate (R03018, EC 2.7.1.33). Catalysed by type I pantothenate kinase: coaA (K8W59_05400); type III pantothenate kinase: K8W59_16625.
Step 2: D-4'-Phosphopantothenate => (R)-4'-Phosphopantothenoyl-L-cysteine. CTP + D-4'-Phosphopantothenate + L-Cysteine <=> CMP + Diphosphate + (R)-4'-Phosphopantothenoyl-L-cysteine (R04231, EC 6.3.2.5). Catalysed by phosphopantothenoylcysteine decarboxylase / phosphopantothenate---cysteine ligase: coaBC (K8W59_07655).
Step 3: (R)-4'-Phosphopantothenoyl-L-cysteine => Pantetheine 4'-phosphate. (R)-4'-Phosphopantothenoyl-L-cysteine <=> Pantetheine 4'-phosphate + CO2 (R03269, EC 4.1.1.36). Catalysed by phosphopantothenoylcysteine decarboxylase / phosphopantothenate---cysteine ligase: coaBC.
Step 4: Pantetheine 4'-phosphate <=> Dephospho-CoA. ATP + Pantetheine 4'-phosphate <=> Diphosphate + Dephospho-CoA (R03035, EC 2.7.7.3). Catalysed by pantetheine-phosphate adenylyltransferase: coaD (K8W59_13650).
Step 5: Dephospho-CoA => CoA. ATP + Dephospho-CoA <=> ADP + CoA (R00130, EC 2.7.1.24). Catalysed by dephospho-CoA kinase: coaE (K8W59_10445).

[Reaction sequence 2 (genes listed for only part of it)]
Step 1: L-Valine <=> 3-Methyl-2-oxobutanoic acid. L-Valine + 2-Oxoglutarate <=> 3-Methyl-2-oxobutanoic acid + L-Glutamate (R01214, EC 2.6.1.42). Catalysed by branched-chain amino acid aminotransferase: K8W59_07285, K8W59_07570, K8W59_13915.
Step 2: 3-Methyl-2-oxobutanoic acid => 2-Dehydropantoate. 5,10-Methylenetetrahydrofolate + 3-Methyl-2-oxobutanoic acid + H2O <=> Tetrahydrofolate + 2-Dehydropantoate (R01226, EC 2.1.2.11). Catalysed by 3-methyl-2-oxobutanoate hydroxymethyltransferase: panB (K8W59_06410).
Step 3: 2-Dehydropantoate <=> (R)-Pantoate. Reaction R02472.
Step 4: New starting compound: L-Aspartate => beta-Alanine. L-Aspartate <=> beta-Alanine + CO2 (R00489, EC 4.1.1.11). Catalysed by aspartate 1-decarboxylase: K8W59_16640.
Step 5: (R)-Pantoate + beta-Alanine => Pantothenate. ATP + (R)-Pantoate + beta-Alanine <=> AMP + Diphosphate + Pantothenate (R02473, EC 6.3.2.1). Catalysed by pantoate--beta-alanine ligase: panC (K8W59_16645).

[Further reactions]
* CoA + Apo-[acyl-carrier protein] => Acyl-carrier protein + Adenosine 3',5'-bisphosphate. CoA + Apo-[acyl-carrier protein] <=> Adenosine 3',5'-bisphosphate + Acyl-carrier protein (R01625, EC 2.7.8.7). Catalysed by holo-[acyl-carrier protein] synthase: K8W59_05410.
* Pyruvate => (S)-2-Acetolactate. (S)-2-Acetolactate + CO2 <=> 2 Pyruvate (R00226, EC 2.2.1.6). Catalysed by acetolactate synthase I/II/III large subunit: K8W59_13965, K8W59_19980; acetolactate synthase I/III small subunit: ilvN (K8W59_13960).
* (S)-2-Acetolactate => (R)-2,3-Dihydroxy-3-methylbutanoate. (R)-2,3-Dihydroxy-3-methylbutanoate + NADP+ <=> (S)-2-Acetolactate + NADPH + H+ (R04439, EC 1.1.1.86). Catalysed by ketol-acid reductoisomerase: ilvC (K8W59_13955).
* (R)-2,3-Dihydroxy-3-methylbutanoate => 3-Methyl-2-oxobutanoic acid. (R)-2,3-Dihydroxy-3-methylbutanoate <=> 3-Methyl-2-oxobutanoic acid + H2O (R04441, EC 4.2.1.9). Catalysed by dihydroxy-acid dehydratase: ilvD (K8W59_13995).
* 3-Ureidopropionate => beta-Alanine. 3-Ureidopropionate + H2O <=> beta-Alanine + CO2 + Ammonia (R00905, EC 3.5.1.6). Catalysed by beta-ureidopropionase / N-carbamoyl-L-amino-acid hydrolase: K8W59_01620.
* Pantetheine => Pantetheine 4'-phosphate. ATP + Pantetheine <=> ADP + Pantetheine 4'-phosphate (R02971, EC 2.7.1.33). Catalysed by type I pantothenate kinase: coaA; type III pantothenate kinase: K8W59_16625.
* N-((R)-Pantothenoyl)-L-cysteine => (R)-4'-Phosphopantothenoyl-L-cysteine. ATP + N-((R)-Pantothenoyl)-L-cysteine <=> ADP + (R)-4'-Phosphopantothenoyl-L-cysteine (R04391, EC 2.7.1.33). Catalysed by type I pantothenate kinase: coaA; type III pantothenate kinase: K8W59_16625.

Name of this pathway: Pantothenate and CoA biosynthesis - Nocardioides rotundus
KEGG pathway nro00770
Class: Metabolism > Metabolism of cofactors and vitamins

[Modules complete in this genome]
* Valine/isoleucine biosynthesis, pyruvate => valine / 2-oxobutanoate => isoleucine (M00019)
* Coenzyme A biosynthesis, pantothenate => CoA (M00120)
